Fatty acid beta-oxidation in Ophiocordyceps unilateralis

Class: Lipid metabolism. Proteins placed by automatic annotation (unreviewed entries).

Other members. Genes: XA68_13295 (A0A2A9PB39)
